# Vesicle trafficking > retrograde trafficking > Coat protein I (COPI) coatomer machinery > coat protein recruiting > ARF-GTPase activities

Organism: Cucumis sativus
Source: MapMan bin assignment (MapMan store resource 536)

Vesicle trafficking > retrograde trafficking > Coat protein I (COPI) coatomer machinery > coat protein recruiting > ARF-GTPase activities > class-I ARF-GTPase (ARFA1) (7):
csav3_2g024640, csav3_5g027290, csav3_5g031510, csav3_7g030260, csav3_3g042540, csav3_6g043530, csav3_3g042580

Vesicle trafficking > retrograde trafficking > Coat protein I (COPI) coatomer machinery > coat protein recruiting > ARF-GTPase activities > ARF-GTPase (ARFB1) (1):
- csav3_5g005360

Vesicle trafficking > retrograde trafficking > Coat protein I (COPI) coatomer machinery > coat protein recruiting > ARF-GTPase activities > ARF-GTPase (ARFC1) (1):
- csav3_3g012770

Vesicle trafficking > retrograde trafficking > Coat protein I (COPI) coatomer machinery > coat protein recruiting > ARF-GTPase activities > ARF-GTPase (ARFE1) (1):
csav3_2g008090

Identifier: 22.2.1.2.1
Parent bin: Vesicle trafficking > retrograde trafficking > Coat protein I (COPI) coatomer machinery > coat protein recruiting
Child terms with annotated genes: Vesicle trafficking > retrograde trafficking > Coat protein I (COPI) coatomer machinery > coat protein recruiting > ARF-GTPase activities > class-I ARF-GTPase (ARFA1) (7); Vesicle trafficking > retrograde trafficking > Coat protein I (COPI) coatomer machinery > coat protein recruiting > ARF-GTPase activities > ARF-GTPase (ARFB1) (1); Vesicle trafficking > retrograde trafficking > Coat protein I (COPI) coatomer machinery > coat protein recruiting > ARF-GTPase activities > ARF-GTPase (ARFC1) (1); Vesicle trafficking > retrograde trafficking > Coat protein I (COPI) coatomer machinery > coat protein recruiting > ARF-GTPase activities > ARF-GTPase (ARFE1) (1)
